Organism: Stakelama tenebrarum. Proteins placed by automatic annotation (unreviewed entries).

Member: 4-hydroxybenzoate polyprenyltransferase (EC 2.5.1.39). Genes: ubiA (G5C33_17255, A0A6G6Y8W5)
  all-trans-octaprenyl diphosphate + 4-hydroxybenzoate = 4-hydroxy-3-(all-trans-octaprenyl)benzoate + diphosphate [RHEA:27782]
Member: 2-methoxy-6-polyprenyl-1,4-benzoquinol methylase (EC 2.1.1.201); demethylmenaquinone methyltransferase (EC 2.1.1.163). Genes: ubiE (G5C33_07015, A0A6G6Y3S3)
  a 2-methoxy-6-(all-trans-polyprenyl)benzene-1,4-diol + S-adenosyl-L-methionine = a 5-methoxy-2-methyl-3-(all-trans-polyprenyl)benzene-1,4-diol + S-adenosyl-L-homocysteine + H(+) [RHEA:28286]
  a 2-demethylmenaquinol + S-adenosyl-L-methionine = a menaquinol + S-adenosyl-L-homocysteine + H(+) [RHEA:42640]
Member: 3-demethylubiquinol 3-O-methyltransferase (EC 2.1.1.64); 2-polyprenyl-6-hydroxyphenol methylase (EC 2.1.1.222). Genes: ubiG (G5C33_02070, A0A6G6Y1H8)
  a 3-demethylubiquinol + S-adenosyl-L-methionine = a ubiquinol + S-adenosyl-L-homocysteine + H(+) [RHEA:44380]
  a 3-(all-trans-polyprenyl)benzene-1,2-diol + S-adenosyl-L-methionine = a 2-methoxy-6-(all-trans-polyprenyl)phenol + S-adenosyl-L-homocysteine + H(+) [RHEA:31411]
Member: 3-demethoxyubiquinol 3-hydroxylase (EC 1.14.99.60). Genes: coq7 (G5C33_00700, A0A6G6Y164)
  a 5-methoxy-2-methyl-3-(all-trans-polyprenyl)benzene-1,4-diol + AH2 + O2 = a 3-demethylubiquinol + A + H2O [RHEA:50908]
Other members. Genes: G5C33_01295 (A0A6G6Y170), ubiB (G5C33_07010, A0A6G6Y3P0), ubiM (G5C33_15425, A0A6G6YAW4)

Pathway: ubiquinone biosynthesis (cofactor biosynthesis) in Stakelama tenebrarum.
